One subsystem of AGORA2 Staphylococcus succinus subsp succinus DSM 14617, a genome-scale metabolic model of Staphylococcus succinus subsp succinus DSM 14617, version 2.01: 9 reactions and 11 genes.

- D-Fructose 1-phosphate ⇌ Dihydroxyacetone phosphate + D-Glyceraldehyde in the cytosol. D-Fructose 1-Phosphate D-Glyceraldehyde-3-Phosphate-Lyase (EC 4.1.2.13), encoded by AA913_RS07185 or AA913_RS11515. Rhea 30854; KEGG R02568; MetaNetX MNXR99460.
- D-Mannitol 1-phosphate + NAD+ ⇌ D-Fructose 6-phosphate + H+ + NADH in the cytosol. mannitol-1-phosphate 5-dehydrogenase (EC 1.1.1.17), encoded by AA913_RS11690. MetaNetX MNXR83262.
- D-Mannose 6-phosphate ⇌ D-Fructose 6-phosphate in the cytosol. Mannose-6-Phosphate Isomerase (EC 5.3.1.8), encoded by AA913_RS04250 or AA913_RS11615. KEGG R01819; MetaNetX MNXR101382.
- NAD+ + D-Sorbitol 6-phosphate ⇌ D-Fructose 6-phosphate + H+ + NADH in the cytosol. sorbitol-6-phosphate dehydrogenase (EC 1.1.1.140), encoded by AA913_RS07270. MetaNetX MNXR84172.
- H2O + mannotriose (beta-1,4) ⇌ D-Galactose + Melibiose in the cytosol. Alpha-galactosidase (EC 3.2.1.22), encoded by AA913_RS06855. MetaNetX MNXR79744.
- D-Mannose 1-phosphate ⇌ D-Mannose 6-phosphate in the cytosol. Phosphomannomutase (EC 5.4.2.8), encoded by AA913_RS02290. Rhea 11143; KEGG R01818; MetaNetX MNXR101729.
- NAD+ + D-glucitol → D-Fructose + H+ + NADH in the cytosol. D-Sorbitol Dehydrogenase (D-Fructose Producing) (EC 1.1.1.14, 1.1.1.15), encoded by AA913_RS00945. KEGG R00875; MetaNetX MNXR104283.
- ATP + D-Fructose → ADP + D-Fructose 6-phosphate + H+ in the cytosol. Hexokinase (D-Fructose:ATP) (EC 2.7.1.1, 2.7.1.4), encoded by AA913_RS13215. KEGG R00867; MetaNetX MNXR100614.
- D-glucose ⇌ D-Fructose in the cytosol. xylose isomerase (EC 5.3.1.5), encoded by AA913_RS09810. MetaNetX MNXR93649.

Genes: AA913_RS07185, AA913_RS11515, AA913_RS13215, AA913_RS11690, AA913_RS04250, AA913_RS11615, AA913_RS06855, AA913_RS02290, AA913_RS00945, AA913_RS07270, AA913_RS09810

Subsystem: Fructose and mannose metabolism